Gut microbiome atlas model msp_0580, a genome-scale metabolic model of unclassified Fusobacterium (metagenomic species pangenome msp_0580): subsystems with one or two reactions
The model file names no subsystems; reactions are grouped by the subsystem or pathway that their identifiers have in BiGG, VMH, KEGG or MetaCyc, so a group may be only a fragment of its pathway.

(aminomethyl)phosphonate degradation
- H2O + PPi -> 2 Phosphate + 2 H+ in the cytosol. Pyrophosphate phosphohydrolase (EC 3.6.1.1), no gene assigned.

pyruvate fermentation to acetate and lactate I
- NAD + CoA + Pyruvate -> NADH + CO2 + Acetyl-CoA in the cytosol. pyruvate:NAD+ 2-oxidoreductase (CoA-acetylating) (EC 1.2.4.1, 1.8.1.4, 2.3.1.12, 1.2.1.51), no gene assigned.

C5-Branched dibasic acid metabolism
- L-threo-3-Methylaspartate <-> L-Glutamate in the cytosol. L-threo-3-Methylaspartate carboxy-aminomethylmutase (EC 5.4.99.1), no gene assigned.
- L-threo-3-Methylaspartate <-> NH3 + Mesaconate in the cytosol. L-threo-3-Methylaspartate ammonia-lyase (EC 4.3.1.2), no gene assigned.

superoxide radicals degradation
- 2 O2- -> O2 + H2O2 in the cytosol. Superoxide:superoxide oxidoreductase (EC 1.15.1.1), no gene assigned.

glucose and glucose-1-phosphate degradation
- H2O + Glucose-1-phosphate -> Phosphate + D-Glucose + H+ in the cytosol. D-Glucose-1-phosphate phosphohydrolase (EC 3.1.3.10), no gene assigned.

Carbon fixation pathways in prokaryotes
- Acetyl-CoA + Oxaloacetate -> (3S)-Citryl-CoA in the cytosol. (3S)-Citryl-CoA oxaloacetate-lyase (EC 4.1.3.34), no gene assigned.

D-Alanine metabolism
- L-Alanine <-> D-Alanine in the cytosol. L-Alanine racemase (EC 5.1.1.1), no gene assigned.
- ATP + 2 D-Alanine -> ADP + Phosphate + H+ + Ala-Ala in the cytosol. D-AlanineD-Alanine ligase (ADP-forming) (EC 6.3.2.4), no gene assigned.

Synthesis and degradation of ketone bodies
- HMG-CoA <-> Acetyl-CoA + Acetoacetate in the cytosol. (S)-3-Hydroxy-3-methylglutaryl-CoA acetoacetate-lyase (EC 4.1.3.4), no gene assigned.
- Succinyl-CoA + Acetoacetate <-> Succinate + Acetoacetyl-CoA in the cytosol. Succinyl-CoA:3-oxo-acid CoA-transferase (EC 2.8.3.5), no gene assigned.

superpathway of chorismate metabolism
- H2O + GTP -> Formate + H+ + 7,8-Dihydroneopterin 3'-triphosphate in the cytosol. GTP 7,8-8,9-dihydrolase (EC 3.5.4.16), no gene assigned.

S-methyl-5-thio-alpha-D-ribose 1-phosphate degradation II
- MTTL + O-Acetyl-L-homoserine -> Acetate + L-Methionine + H+ in the cytosol. O-Acetyl-L-homoserine acetate-lyase (adding methanethiol) (EC 2.5.1.49, 4.2.99.10), no gene assigned.

glycerol degradation V
- Phosphoenolpyruvate + Glycerone -> Pyruvate + Glycerone-phosphate in the cytosol. Phosphoenolpyruvate:glycerone phosphotransferase (EC 2.7.1.121), no gene assigned.

choline-O-sulfate degradation
- H2O + Choline sulfate -> Sulfate + H+ + Choline in the cytosol. Choline sulfate sulfohydrolase (EC 3.1.6.6), no gene assigned.

Citrate cycle (TCA cycle)
- L-Malate <-> H2O + Fumarate in the cytosol. (S)-Malate hydro-lyase (EC 4.2.1.2), no gene assigned.
- Succinate + Q <-> Fumarate + QH2 in the cytosol. Succinate:ubiquinone oxidoreductase (EC 1.3.5.1), no gene assigned.

superpathway of (Kdo)2-lipid A biosynthesis
- D-Arabinose5-phosphate <-> D-Ribulose5-phosphate in the cytosol. D-Arabinose-5-phosphate ketol-isomerase (EC 5.3.1.13), no gene assigned.

D-arabinose degradation II
- D-Arabinose <-> D-Ribulose in the cytosol. D-Arabinose ketol-isomerase (EC 5.3.1.3), no gene assigned.

4-hydroxyphenylacetate degradation
- 4-Hydroxy-2-ketopimelate <-> Pyruvate + 4-Oxobutanoate in the cytosol. 4-hydroxy-2-oxo-heptandioate succinate semialdehyde-lyase (EC 4.1.2.-), no gene assigned.

Tyrosine metabolism
- 2,4-Dihydroxyhept-2-enedioate -> Pyruvate + 4-Oxobutanoate in the cytosol. rxn01203 (EC 4.1.2.-), no gene assigned.
- NADH + H+ + 3,4-Dihydroxymandelaldehyde -> NAD + 3,4-Dihydroxyphenylethyleneglycol in the cytosol. 3,4-Dihydroxyphenylethyleneglycol:NAD+ oxidoreductase (EC 1.1.1.1), no gene assigned.

sedoheptulose bisphosphate bypass
- ATP + Sedoheptulose7-phosphate -> ADP + Sedoheptulose 1,7-bisphosphate in the cytosol. ATP:Sedoheptulose 7-phosphate 1-phosphotransferase (EC 2.7.1.11), no gene assigned.

L-lysine biosynthesis I
- Pyruvate + L-Aspartate4-semialdehyde -> 2 H2O + H+ + Dihydrodipicolinate in the cytosol. L-Aspartate-4-semialdehyde hydro-lyase (adding pyruvate and (EC 4.2.1.52), no gene assigned.

Phosphonate and phosphinate metabolism
- CTP + H+ + 2-Trimethylaminoethylphosphonate <-> PPi + CMP-2-trimethylaminoethylphosphonate in the cytosol. CTP:choline-phosphate cytidylyltransferase (EC 2.7.7.15), no gene assigned.
- Acetyl-CoA + Demethylphosphinothricin <-> CoA + N-Adpt in the cytosol. acetyl-CoA:demethylphosphinothricin N-acetyltransferase (EC 2.3.1.-, 2.3.1.183), no gene assigned.

Polyketide sugar unit biosynthesis
- 2-Oxoglutarate + dTDP-4-amino-4,6-dideoxy-D-glucose -> L-Glutamate + dTDP-4-oxo-6-deoxy-D-glucose in the cytosol. dTDP-4-amino-4,6-dideoxy-D-glucose:2-oxoglutarate aminotransferase (EC 2.6.1.33), no gene assigned.
- 2 S-Adenosyl-L-methionine + dTDP-3-amino-3,6-dideoxy-D-glucose -> 2 S-Adenosyl-homocysteine + 2 H+ + dTDP-D-mycaminose in the cytosol. rxn04301 (EC 2.1.1.235), no gene assigned.

glycocholate metabolism (bacteria)
- NADH + H+ + 3alpha,12alpha-Dihydroxy-7-oxo-5beta-cholanate -> NAD + Cholate in the cytosol. 3alpha,7alpha,12alpha-Trihydroxy-5beta-cholanate:NAD+ (EC 1.1.1.159), no gene assigned.

Penicillin and cephalosporin biosynthesis
- H2O + Cephalosporin C -> Acetate + H+ + Deacetylcephalosporin C in the cytosol. Cephalosporin-C acetylhdrolase (EC 3.1.1.41), no gene assigned.
- H2O + Penam -> H+ + Penicilloic acid in the cytosol. Penicillin hydrolase (EC 3.5.2.6), no gene assigned.

methylglyoxal degradation VI
- NADH + H+ + D-Lactaldehyde -> NAD + (R)-1,2-Propanediol in the cytosol. (R)-Propane-1,2-diol:NAD+ oxidoreductase (EC 1.1.1.77), no gene assigned.

Tryptophan metabolism
- H2O + Indole-3-acetamide -> NH3 + Indoleacetate in the cytosol. Indole-3-acetamide amidohydrolase (EC 3.5.1.4), no gene assigned.

L-asparagine degradation III (mammalian)
- H2O + N4-(Acetyl-beta-D-glucosaminyl)asparagine <-> L-Aspartate + H+ + N-Acetyl-beta-D-glucosaminylamine in the cytosol. N4-(beta-N-Acetyl-D-glucosaminyl)-L-asparagine amidohydrolase (EC 3.5.1.26), no gene assigned.

superpathway of seleno-compound metabolism
- O-Acetyl-L-serine + Selenide <-> Acetate + H+ + Selenocysteine in the cytosol. O3-Acetyl-L-serine acetate-lyase (adding hydrogen sulfide) (EC 2.5.1.47), no gene assigned.

arachidonate metabolites biosynthesis
- H2O + Leukotriene C4 <-> L-Glutamate + LTD4 in the cytosol. (5-Glutamyl)-peptide:amino-acid 5-glutamyltransferase (EC 2.3.2.2), no gene assigned.

Steroid hormone biosynthesis
- H2O + Estrone 3-sulfate -> Sulfate + H+ + Estrone in the cytosol. Estrone 3-sulfate sulfohydrolase (EC 3.1.6.1), no gene assigned.

D-Arginine and D-ornithine metabolism
- H2O + NADP + 2,4-Diaminopentanoate <-> NADPH + NH3 + H+ + 2-Amino-4-oxopentanoate in the cytosol. D-threo-2,4-diaminopentanoate:NADP+ oxidoreductase(phosphorylating) (EC 1.2.1.12, 1.4.1.12), no gene assigned.

enterobacterial common antigen biosynthesis
- 2-Oxoglutarate + dTDP-4-amino-4,6-dideoxy-D-galactose -> L-Glutamate + dTDP-4-oxo-6-deoxy-D-glucose in the cytosol. dTDP-4-amino-4,6-dideoxy-D-galactose:2-oxoglutarate aminotransferase (EC 2.6.1.59, 2.6.1.33), no gene assigned.

lactose degradation II
- H2O + 3-Ketolactose -> beta-D-Glucose + 3-Keto-beta-D-galactose in the cytosol. 3-Ketolactose galactohydrolase (EC 3.2.1.23), no gene assigned.

Phenylpropanoid biosynthesis
- H2O + beta-D-Glucosyl-2-coumarinate -> D-Glucose + 2-Coumarinate in the cytosol. beta-D-Glucosyl-2-coumarinate glucohydrolase (EC 3.2.1.21), no gene assigned.
- S-Adenosyl-L-methionine + 5-Hydroxyferuloyl-CoA <-> S-Adenosyl-homocysteine + H+ + Sinapoyl-CoA in the cytosol. S-adenosyl-L-methionine:caffeoyl-CoA 3-O-methyltransferase (EC 2.1.1.104), no gene assigned.

Chlorocyclohexane and chlorobenzene degradation
- H2O + Chloroacetic acid <-> H+ + Cl- + Glycolate in the cytosol. Chloroacetic acid halidohydrolase (EC 3.8.1.2, 3.8.1.3), no gene assigned.

Styrene degradation
- H2O + Acrylamide -> NH3 + Acrylate in the cytosol. AMID5 (EC 3.5.1.4), no gene assigned.

acetyl-CoA fermentation to butanoate II
- NADPH + H+ + Acetoacetyl-CoA -> NADP + 3-Hydroxybutanoyl-CoA in the cytosol. (S)-3-Hydroxybutanoyl-CoA:NADP+ oxidoreductase (EC 1.1.1.157), no gene assigned.

unsaturated, even numbered fatty acid beta-oxidation
- H2O + Crotonyl-CoA <-> 3-Hydroxybutanoyl-CoA in the cytosol. rxn03874 (EC 4.2.1.17), no gene assigned.

Butirosin and neomycin biosynthesis
- NADH + FMN + H+ -> NAD + FMNH2 in the cytosol. FMNH2:NAD+ oxidoreductase (EC 1.5.1.29), no gene assigned.
- NADPH + FMN + H+ -> NADP + FMNH2 in the cytosol. FMNH2:NADP+ oxidoreductase (EC 1.5.1.29), no gene assigned.

Limonene and pinene degradation
- H2O + cis-2-Methyl-5-isopropylhexa-2,5-dienoyl-CoA <-> 3-Hydroxy-2,6-dimethyl-5-methylene-heptanoyl-CoA in the cytosol. cis-2-Methyl-5-isopropylhexa-2,5-dienoyl-CoA hydro-lyase (EC 4.2.1.17), no gene assigned.
- H2O + trans-2-Methyl-5-isopropylhexa-2,5-dienoyl-CoA <-> 3-Hydroxy-2,6-dimethyl-5-methylene-heptanoyl-CoA in the cytosol. trans-2-Methyl-5-isopropylhexa-2,5-dienoyl-CoA hydro-lyase (EC 4.2.1.17), no gene assigned.

Isoflavonoid biosynthesis
- NADPH + H+ + 2'-Hydroformononetin <-> NADP + Vestitone in the cytosol. vestitone:NADP+ oxidoreductase (EC 1.3.1.45), no gene assigned.

Biosynthesis of ansamycins
- ribose-5-phosphate + Aminofructose 6-phosphate -> Sedoheptulose7-phosphate + Iminoerythrose 4-phosphate in the cytosol. sedoheptulose-7-phosphate:D-glyceraldehyde-3-phosphate (EC 2.2.1.1), no gene assigned.

Biosynthesis of vancomycin group antibiotics
- FMN + (S)-4-Hydroxymandelate -> FMNH2 + 4-Hydroxybenzoylformate in the cytosol. rxn04482, no gene assigned.

Naphthalene degradation
- NADH + H+ + 1-Naphthaldehyde -> NAD + 1-Naphthalenemethanol in the cytosol. alcohol:NAD+ oxidoreductase (EC 1.1.1.1), no gene assigned.
- NADH + H+ + 2-Naphthaldehyde -> NAD + (2-Naphthyl)methanol in the cytosol. alcohol:NAD+ oxidoreductase (EC 1.1.1.1), no gene assigned.

Metabolism of xenobiotics by cytochrome P450
- NADP + 1,2-Dihydronaphthalene-1,2-diol -> NADPH + H+ + 1,2-Naphthalenediol in the cytosol. 1,2-Dihydronaphthalene-1,2-diol dehydrogenase (EC 1.3.1.20), no gene assigned.

adenosylcobalamin biosynthesis II (aerobic)
- S-Adenosyl-homocysteine + H+ + Precorrin 2 -> S-Adenosyl-L-methionine + Precorrin 1 in the cytosol. S-adenosyl-L-methionine:precorrin-1 C-methyltransferase (EC 2.1.1.107), no gene assigned.
- S-Adenosyl-homocysteine + H+ + Precorrin 1 -> S-Adenosyl-L-methionine + UroporphyrinogenIII in the cytosol. S-adenosyl-L-methionine:uroporphyrinogen-III C-methyltransferase (EC 2.1.1.107), no gene assigned.

long-chain fatty acid activation
- ATP + CoA + H+ + Myristic acid -> PPi + AMP + Myristoyl-CoA in the cytosol. fatty-acid--CoA ligase (tetradecanoate) (EC 6.2.1.3), no gene assigned.

N-Glycan biosynthesis
- GDP-mannose + Dolichyl phosphate <-> GDP + Dolichyl phosphate D-mannose in the cytosol. GDPmannose:dolichyl-phosphate O-beta-D-mannosyltransferase (EC 2.4.1.83), no gene assigned.

Ether lipid metabolism
- NADPH + H+ + O-Alkylglycerone phosphate -> NADP + 1-Alkyl-sn-glycero-3-phosphate in the cytosol. rxn06663 (EC 1.1.1.101), no gene assigned.
- Acyl-CoA + 1-Alkyl-sn-glycero-3-phosphate -> CoA + 2-Acyl-1-alkyl-sn-glycero-3-phosphate in the cytosol. Acetyl-CoA:1-alkyl-sn-glycero-3-phosphate 2-O-acetyltransferase (EC 2.3.1.51), no gene assigned.

Glycosphingolipid biosynthesis - ganglio series
- H2O + GM2 -> N-Acetyl-D-chondrosamine + GM3 in the cytosol. N-Acetyl-D-galactosaminyl-(N-acetylneuraminyl)-D-galactosyl-D- (EC 3.2.1.52), no gene assigned.

UREA CYCLE
- 2 ATP + NH3 + H2CO3 -> 2 ADP + Phosphate + H+ + Carbamoylphosphate in the cytosol. rxn07456 (EC 6.3.5.5), no gene assigned.

vancomycin resistance I
- H2O + Ala-Ala <-> 2 D-Alanine in the cytosol. D-Ala-D-Ala dipeptidase (EC 3.4.13.22, 3.4.17.14), no gene assigned.

Ascorbate and aldarate metabolism
- H2O + L-Galactose 1-phosphate -> Phosphate + H+ + L-Galactose in the cytosol. rxn07489 (EC 3.1.3.-), no gene assigned.

Biosynthesis of unsaturated fatty acids
- NADPH + H+ + 3-Oxostearoyl-CoA -> NADP + 3-Hydroxystearoyl-CoA in the cytosol. rxn07573 (EC 1.1.1.-), no gene assigned.

Geraniol degradation
- H2O + (2E)-5-Methylhexa-2,4-dienoyl-CoA -> 3-Hydroxy-5-methylhex-4-enoyl-CoA in the cytosol. 3-hydroxy-5-methylhex-4-enoyl-CoA hydro-lyase (EC 4.2.1.17), no gene assigned.

superpathway of fatty acid biosynthesis II (plant)
- NADH + H+ + (2E)-Hexadecenoyl-[acp] -> NAD + Palmitoyl-ACP in the cytosol. enoyl-[acyl-carrier-protein] reductase (NADH) (n-C16:0) (EC 1.3.1.9), no gene assigned.

spermine and spermidine degradation I
- Acetyl-CoA + Spermidine -> CoA + H+ + N1-Acetylspermidine in the cytosol. Spermidine acetyltransferase (EC 2.3.1.57), no gene assigned.

superpathway of phospholipid biosynthesis I (bacteria)
- Glycerol-3-phosphate + strcoa -> CoA + 1-octadecanoyl-sn-glycerol 3-phosphate in the cytosol. stearoyl-glycerol-3-phosphate O-acyltransferase (EC 2.3.1.15), no gene assigned.

fructoselysine and psicoselysine degradation
- ATP + fructoselysine -> ADP + Fructoselysine 6-phosphate in the cytosol. rxn11510 (EC 2.7.1.-), no gene assigned.

Flavone and flavonol biosynthesis
- H2O + Luteolin 7-O-[beta-D-glucuronosyl-(1->2)-beta-D-glucuronide]-4'-O-beta-D- glucuronide -> Glucuronate + Luteolin 7-O-beta-D-diglucuronide in the cytosol. beta-D-glucuronoside glucuronosohydrolase (EC 3.2.1.31), no gene assigned.

sulfide oxidation III (persulfide dioxygenase)
- H2O + O2 + S-Sulfanylglutathione -> GSH + Sulfite in the cytosol. S-sulfanylglutathione:oxygen oxidoreductase (EC 1.13.11.18), no gene assigned.

Chloroalkane and chloroalkene degradation
- NAD + trans-3-Chloro-2-propene-1-ol <-> NADH + H+ + 3-Chloroallyl aldehyde in the cytosol. trans-3-Chloro-2-propene-1-ol:NAD+ oxidoreductase (EC 1.1.1.1), no gene assigned.
- NAD + cis-3-Chloro-2-propene-1-ol <-> NADH + H+ + cis-3-Chloroallyl aldehyde in the cytosol. cis-3-Chloro-2-propene-1-ol:NAD+ oxidoreductase (EC 1.1.1.1), no gene assigned.

ketogluconate metabolism
- NADP + L-Sorbosonate <-> NADPH + H+ + 2,5-diketo-D-gluconate in the cytosol. 2-dehydro-L-idonate:NADP+ 5-oxidoreductase (EC 1.1.1.274), no gene assigned.

ATP biosynthesis
- ADP [cytosol] + Phosphate [cytosol] + 4 H+ [extracellularC] -> H2O [cytosol] + ATP [cytosol] + 3 H+ [cytosol]. ATP synthase (four protons for one ATP) (periplasm) (EC 3.6.3.14, 7.1.2.2), no gene assigned.

L-leucine degradation I
- ADP + Phosphate + Isovaleryl-CoA -> ATP + CoA + Isovaleric acid in the cytosol. 4-Methyl-2-oxopentanoate:NAD+ oxidoreductase (EC 1.2.1.25), no gene assigned.